A KEGG organism pathway
Organism: Gordonia mangrovi (Prokaryotes > Bacteria > Actinomycetota > Gordonia)
The steps and any description are KEGG's general ones. This genome's genes are matched to them by orthology.

Genes
- htpG (NWF22_23285): molecular chaperone HtpG [K04079]
- NWF22_00720: tRNA-Ile [K14230]
- NWF22_02245: tRNA-Met [K14230]
- NWF22_02250: tRNA-Met [K14230]
- NWF22_04265: tRNA-Met [K14230]
- dnaK (NWF22_07355): molecular chaperone DnaK [K04043]
- groL (NWF22_02605): chaperonin GroEL [K04077; EC 5.6.1.7]
- groL (NWF22_13835): chaperonin GroEL [K04077; EC 5.6.1.7]
- groL (NWF22_18820): chaperonin GroEL [K04077; EC 5.6.1.7]

Name of this pathway: Integrated stress response (ISR) signaling pathway - Gordonia mangrovi
KEGG pathway gmg04156
Class: Cellular Processes > Cell growth and death
